RNA biosynthesis > transcriptional regulation > C2C2 transcription factor superfamily > transcription factor (BBX-DBB)
Amborella trichopoda, MapMan bin assignment (PLAZA 5.0)

Identifier: 15.5.1.1
Parent bin: RNA biosynthesis > transcriptional regulation > C2C2 transcription factor superfamily

Genes assigned to this bin (5):
ATR0149G002, ATR0602G117, ATR0661G082, ATR0743G170, ATR1089G082
